A KEGG organism pathway
Organism: Cytobacillus gottheilii (Prokaryotes > Bacteria > Bacilli > Cytobacillus)
Derived from the reference map by orthology, which does not show that the pathway is active here.
Only part of this genome's gene assignments is listed here.

[Genes]
- ffs (J1899_00130): signal recognition particle 4.5S RNA [K01983]
- secA (J1899_19835): preprotein translocase subunit SecA [K03070; EC 7.4.2.8]
- secA2 (J1899_20065): accessory Sec system translocase SecA2 [K03070; EC 7.4.2.8]
- secE (J1899_00645): preprotein translocase subunit SecE [K03073]
- secG (J1899_19480): preprotein translocase subunit SecG [K03075]
- secY (J1899_00820): preprotein translocase subunit SecY [K03076]
- lepB (J1899_03685): signal peptidase I [K03100; EC 3.4.21.89]
- lepB (J1899_07190): signal peptidase I [K03100; EC 3.4.21.89]
- lepB (J1899_09570): signal peptidase I [K03100; EC 3.4.21.89]
- lspA (J1899_09275): signal peptidase II [K03101; EC 3.4.23.36]
- ffh (J1899_09535): signal recognition particle protein [K03106; EC 3.6.5.4]
- ftsY (J1899_09485): fused signal recognition particle receptor [K03110]
- tatC (J1899_13575): sec-independent protein translocase protein TatC [K03118]
- yajC (J1899_16005): preprotein translocase subunit YajC [K03210]
- yidC (J1899_12415): YidC/Oxa1 family membrane protein insertase [K03217]
- spoIIIJ (J1899_22185): YidC/Oxa1 family membrane protein insertase [K03217]
- secDF (J1899_15980): SecD/SecF fusion protein [K12257]
- J1899_04200: signal peptidase I [K13280; EC 3.4.21.89]

This pathway is Protein export - Cytobacillus gottheilii.
KEGG pathway cgot03060
Class: Genetic Information Processing > Folding, sorting and degradation
